One subsystem of Minicystis-rosea (paromita98/RECONSTRUCTION-OF-GENOME-SCALE-METABOLIC-MODEL), a genome-scale metabolic model of Minicystis rosea: 7 reactions and 1 gene.

1. L-Aspartate:2-oxoglutarate aminotransferase, EC 2.6.1.1
   2-Oxoglutarate + L-Aspartate <=> L-Glutamate + Oxaloacetate  (cytosol)
   Genes: NZ_CP016211_1_1309306_1310451

2. L-Phenylalanine:2-oxoglutarate aminotransferase, EC 2.6.1.1, 2.6.1.57, 2.6.1.27
   2-Oxoglutarate + L-Phenylalanine <=> L-Glutamate + Phenylpyruvate  (cytosol)
   Genes: NZ_CP016211_1_1309306_1310451

3. L-Tyrosine:2-oxoglutarate aminotransferase, EC 2.6.1.1
   2-Oxoglutarate + L-Tyrosine <=> L-Glutamate + p-hydroxyphenylpyruvate  (cytosol)
   Genes: NZ_CP016211_1_1309306_1310451

4. L-Cysteine:2-oxoglutarate aminotransferase, EC 2.6.1.1
   2-Oxoglutarate + L-Cysteine <=> L-Glutamate + Mercaptopyruvate  (cytosol)
   Genes: NZ_CP016211_1_1309306_1310451

5. L-Cysteate:2-oxoglutarate aminotransferase, EC 2.6.1.1
   2-Oxoglutarate + L-Cysteate <=> L-Glutamate + 3-Sulfopyruvate  (cytosol)
   Genes: NZ_CP016211_1_1309306_1310451

6. 3-Sulfino-L-alanine:2-oxoglutarate aminotransferase, EC 2.6.1.1
   2-Oxoglutarate + 3-Sulfinoalanine <=> L-Glutamate + 3-Sulfinopyruvate  (cytosol)
   Genes: NZ_CP016211_1_1309306_1310451

7. L-erythro-4-Hydroxyglutamate:2-oxoglutarate aminotransferase, EC 2.6.1.1
   2-Oxoglutarate + (2S,4R)-2-amino-4-hydroxypentanedioate <=> L-Glutamate + (2R)-2-hydroxy-4-oxopentanedioate  (cytosol)
   Genes: NZ_CP016211_1_1309306_1310451

Subsystem: L-aspartate degradation I